One subsystem of Gut microbiome atlas model msp_1905, a genome-scale metabolic model of unclassified Clostridiales 4 (metagenomic species pangenome msp_1905): 13 reactions.
The model file names no subsystems; reactions are grouped by the subsystem or pathway that their identifiers have in BiGG, VMH, KEGG or MetaCyc, so a group may be only a fragment of its pathway.

1. 2-Hydroxybutane-1,2,4-tricarboxylate 2-oxoglutarate-lyase, EC 2.3.3.14, 4.1.3.21
   H2O + Acetyl-CoA + 2-Oxoglutarate -> CoA + H+ + Homocitrate  (cytosol)

2. L-2-Aminoadipate:2-oxoglutarate aminotransferase, EC 2.6.1.39
   2-Oxoglutarate + L-2-Aminoadipate <-> L-Glutamate + 2-Oxoadipate  (cytosol)

3. Acetyl-L,L-diaminopimelate aminotransferase, EC 2.6.1.-
   2-Oxoglutarate + N-acetyl-LL-2,6-diaminopimelate <-> L-Glutamate + L-2-Acetamido-6-oxopimelate  (cytosol)

4. N-Succinyl-L-2,6-diaminoheptanedioate:2-ocoglytarate, EC 2.6.1.17
   2-Oxoglutarate + N-Succinyl-L-2,6-diaminopimelate <-> L-Glutamate + N-Succinyl-L-2-amino-6-oxopimelate  (cytosol)

5. Acetyl-CoA:L-2,3,4,5-tetrahydrodipicolinate N2-acetyltransferase, EC 2.3.1.89
   H2O + Acetyl-CoA + tetrahydrodipicolinate <-> CoA + L-2-Acetamido-6-oxopimelate  (cytosol)

6. N6-Acetyl-LL-2,6-diaminoheptanedioate amidohydrolase, EC 3.5.1.47
   H2O + N-acetyl-LL-2,6-diaminopimelate -> Acetate + LL-2,6-Diaminopimelate  (cytosol)

7. N-Succinyl-LL-2,6-diaminoheptanedioate amidohydrolase, EC 3.5.1.18
   H2O + N-Succinyl-L-2,6-diaminopimelate <-> Succinate + LL-2,6-Diaminopimelate  (cytosol)

8. LL-2,6-Diaminoheptanedioate 2-epimerase, EC 5.1.1.7
   LL-2,6-Diaminopimelate <-> meso-2,6-Diaminopimelate  (cytosol)

9. UDP-N-acetylmuramoyl-L-alanyl-D-glutamate:meso-2,6-, EC 6.3.2.13
   ATP + meso-2,6-Diaminopimelate + UDP-N-acetylmuramoyl-L-alanyl-D-glutamate -> ADP + Phosphate + H+ + UDP-N-acetylmuramoyl-L-alanyl-D-gamma-glutamyl-meso-2-6-diaminopimelate  (cytosol)

10. UDP-N-acetylmuramoyl-L-alanyl-D-glutamyl-meso-2,6-, EC 6.3.2.10, 6.3.2.15
   ATP + Ala-Ala + UDP-N-acetylmuramoyl-L-alanyl-D-gamma-glutamyl-meso-2-6-diaminopimelate -> ADP + Phosphate + H+ + UDP-N-acetylmuramoyl-L-alanyl-D-glutamyl-6-carboxy-L-lysyl-D-alanyl- D-alanine  (cytosol)

11. LL-2,6-diaminoheptanedioate:2-oxoglutarate aminotransferase, EC 2.6.1.83
   2-Oxoglutarate + LL-2,6-Diaminopimelate -> H2O + L-Glutamate + H+ + tetrahydrodipicolinate  (cytosol)

12. 2,3,4,5-Tetrahydrodipicolinate:NAD+ oxidoreductase, EC 1.3.1.26
   NAD + tetrahydrodipicolinate <-> NADH + H+ + Dihydrodipicolinate  (cytosol)

13. 2,3,4,5-Tetrahydrodipicolinate:NADP+ oxidoreductase, EC 1.3.1.26
   NADP + tetrahydrodipicolinate <-> NADPH + H+ + Dihydrodipicolinate  (cytosol)

Subsystem: Lysine biosynthesis